Organism: Halothece sp. PCC 7418, genome GCF_000317635.1 (Cyanobacteriota); 3 of 6 orthologous groups of one pathway present.

- PpsA, Phosphoenolpyruvate synthase/pyruvate phosphate dikinase (COG0574; EC 2.7.9.1;EC 2.7.9.2): PCC7418_RS05500 (WP_015225182.1, 758 aa), PCC7418_RS07395 (WP_015225555.1, 811 aa), PCC7418_RS18935 (WP_015227795.1, 962 aa)
- Fbp, Fructose-1,6-bisphosphatase (COG0158; EC 3.1.3.11): PCC7418_RS10725 (WP_015226202.1, 349 aa)
- SuhB, Archaeal fructose-1,6-bisphosphatase (COG0483; EC 3.1.3.11): PCC7418_RS07180 (WP_015225515.1, 275 aa), PCC7418_RS09740 (WP_015226006.1, 267 aa)
Not found in this genome: PckA (COG1866), PckG (COG1274), FbpC (COG3855)

Pathway or system: Gluconeogenesis.
